MapMan bin: Cell cycle organisation > DNA replication > preinitiation
Species: Actinidia chinensis
Database: MapMan bin assignment (PLAZA 5.0)
Identifier: 13.2.1
Parent bin: Cell cycle organisation > DNA replication
Child terms with annotated genes: Cell cycle organisation > DNA replication > preinitiation > origin recognition complex (6); Cell cycle organisation > DNA replication > preinitiation > MCM replicative DNA helicase complex (8); Cell cycle organisation > DNA replication > preinitiation > helicase auxiliary factor (CDT1) (4); Cell cycle organisation > DNA replication > preinitiation > helicase loading factor (CDC6) (2); Cell cycle organisation > DNA replication > preinitiation > DNA topoisomerase (TOP1) (4); Cell cycle organisation > DNA replication > preinitiation > DNA topoisomerase (TOP2) (1); Cell cycle organisation > DNA replication > preinitiation > chromatin stabilizing factor (TSK) (1)

Cell cycle organisation > DNA replication > preinitiation > origin recognition complex (6):
Actinidia10039, Actinidia20895, Actinidia06336, Actinidia29866, Actinidia08766, Actinidia04038

Cell cycle organisation > DNA replication > preinitiation > MCM replicative DNA helicase complex (8):
Actinidia33880, Actinidia31615, Actinidia13483, Actinidia29749, Actinidia25846, Actinidia16720, Actinidia08371, Actinidia30574

Cell cycle organisation > DNA replication > preinitiation > helicase auxiliary factor (CDT1) (4):
Actinidia08367, Actinidia08529, Actinidia12889, Actinidia35152

Cell cycle organisation > DNA replication > preinitiation > helicase loading factor (CDC6) (2):
- Actinidia34451
- Actinidia23893

Cell cycle organisation > DNA replication > preinitiation > DNA topoisomerase (TOP1) (4):
- Actinidia10757
- Actinidia35375
- Actinidia10756
- Actinidia00112

Cell cycle organisation > DNA replication > preinitiation > DNA topoisomerase (TOP2) (1):
Actinidia19405

Cell cycle organisation > DNA replication > preinitiation > chromatin stabilizing factor (TSK) (1):
- Actinidia06653
